Organism: Brachypodium distachyon
Source: MapMan bin assignment (PLAZA 5.0)

Genes assigned to this bin (1):
- LOC100828451 (protein TPX2)

MapMan bin: Cell cycle organisation > cytokinesis > cell-plate formation > alpha-AURORA kinase activator (TPXL2/3)
Identifier: 13.4.2.2
Parent bin: Cell cycle organisation > cytokinesis > cell-plate formation
